Pathway: Folate biosynthesis - Daphnia carinata
KEGG pathway dcar00790
Organism: Daphnia carinata (Eukaryotes > Animals > other Arthropods > Crustaceans)
Genes are placed on KEGG's reference pathway by orthology. The organism may not use every step.
Only part of this genome's gene assignments is listed here.
Class: Metabolism > Metabolism of cofactors and vitamins

Reactions:
- Dihydrobiopterin <=> Tetrahydrobiopterin. Dihydrobiopterin + NADH + H+ <=> Tetrahydrobiopterin + NAD+ (R01793, EC 1.5.1.34). Catalysed by dihydropteridine reductase: Dhpr (130700080).
- Dihydrobiopterin <=> Tetrahydrobiopterin. Dihydrobiopterin + NADPH + H+ <=> Tetrahydrobiopterin + NADP+ (R01794, EC 1.5.1.34). Catalysed by dihydropteridine reductase: Dhpr.
- THF-polyglutamate => Tetrahydrofolate. THF-polyglutamate + (n-1) H2O <=> Tetrahydrofolate + (n-1) L-Glutamate (R04242, EC 3.4.19.9). Catalysed by gamma-glutamyl hydrolase: 130698065.
